Organism: Neoundibacterium piscinae. Proteins placed by automatic annotation (unreviewed entries).

Sub-pathway: L-threonine from L-aspartate
Step 1 of 5: aspartate kinase (EC 2.7.2.4). Genes: EJG51_003745 (A0A6M4A2F2)
  L-aspartate + ATP = 4-phospho-L-aspartate + ADP [RHEA:23776]
Step 2 of 5: aspartate-semialdehyde dehydrogenase (EC 1.2.1.11). Genes: asd (EJG51_005305, A0A6M4A346)
  L-aspartate 4-semialdehyde + phosphate + NADP(+) = 4-phospho-L-aspartate + NADPH + H(+) [RHEA:24284]
Step 4 of 5: homoserine kinase (EC 2.7.1.39). Genes: thrB (EJG51_009260, A0A6M4A7H0)
  L-homoserine + ATP = O-phospho-L-homoserine + ADP + H(+) [RHEA:13985]

Not placed at a step:
Other members. Genes: EJG51_000655 (A0A6M4A070)

Pathway: L-threonine biosynthesis (amino-acid biosynthesis) in Neoundibacterium piscinae.
